Lipoprotein biosynthesis (diacylglyceryl transfer) in Campylobacter pinnipediorum subsp. caledonicus

Class: Protein modification. Proteins placed by automatic annotation (unreviewed entries).

Member: phosphatidylglycerol--prolipoprotein diacylglyceryl transferase (EC 2.5.1.145). Genes: lgt (CPIN18021_1327, A0A1S6U8P0)
  L-cysteinyl-[prolipoprotein] + a 1,2-diacyl-sn-glycero-3-phospho-(1'-sn-glycerol) = an S-1,2-diacyl-sn-glyceryl-L-cysteinyl-[prolipoprotein] + sn-glycerol 1-phosphate + H(+) [RHEA:56712]
